EMBL GEMs Dactylococcopsis salina PCC 8305: Fatty Acid Metabolism
Organism: Dactylococcopsis salina PCC 8305
4 reactions.
The model file names no subsystems; reactions are grouped by the subsystem or pathway that their identifiers have in BiGG, VMH, KEGG or MetaCyc, so a group may be only a fragment of its pathway.

reaction | equation | compartment | EC | gene rule | PMID
FAO10 | ATP + 9 CoA + 7 FAD + 8 H2O + 8 NAD+ + Octadecenoate (n-C18:1) -> 9 Acetyl-CoA + AMP + 7 FADH2 + 8 H+ + 8 NADH + Diphosphate | cytosol | - | - | -
Fatty acid oxidation (octadecanoate) | ATP + 9 CoA + 8 FAD + 8 H2O + 8 NAD+ + Octadecanoate (n-C18:0) -> 9 Acetyl-CoA + AMP + 8 FADH2 + 8 H+ + 8 NADH + Diphosphate | cytosol | - | - | -
PLCD | H2O + Phosphatidyl 1D myo inositol -> 1,2-Diacyl-sn-glycerol (dihexadecanoyl, n-C16:0) + H+ + 1D-myo-Inositol 1-phosphate | cytosol | - | - | -
PLIPA1E160 | H2O + Phosphatidylethanolamine (dihexadecanoyl, n-C16:0) -> 2-Acyl-sn-glycero-3-phosphoethanolamine (n-C16:0) + H+ + Hexadecanoate (n-C16:0) | cytosol | 3.1.1.32 | - | -